A KEGG organism pathway
Organism: Sceloporus undulatus (fence lizard) (Eukaryotes > Animals > Reptiles > Squamata)
Derived from the reference map by orthology, which does not show that the pathway is active here.

Interactions and regulation (reference wiring, genes placed by orthology)
INS activates IGF1R.
IGF1 activates IGF1R.
Progesterone is linked to PGR, AR and AURKA (relation type not given).
AURKA activates CPEB4 group (CPEB4, CPEB3, CPEB2, CPEB1) by phosphorylation.
PRKACA/PRKACB inhibits CDC25C by phosphorylation.
CDC25C activates CDK1 by dephosphorylation.
PLK1 activates CPEB4 group by phosphorylation.
MOS activates MAP2K1 by phosphorylation.
MOS inhibits PKMYT1 by phosphorylation.
MAP2K1 activates MAPK1/MAPK3 by phosphorylation.
MAPK1/MAPK3 activates RPS6KA1 group (RPS6KA1, RPS6KA3, RPS6KA2, RPS6KA6) by phosphorylation.
RPS6KA1 group activates BUB1 by phosphorylation.
RPS6KA1 group inhibits PKMYT1 by phosphorylation.
PKMYT1 inhibits CDK1 by phosphorylation.
BUB1 activates MAD2L1/MAD1L1/MAD2L2.
BUB1 acts indirectly on SGO1.
MAD2L1/MAD1L1/MAD2L2 inhibits ANAPC1 group (ANAPC1, ANAPC2, CDC27, ANAPC4, ANAPC5, ANAPC7, CDC23, ANAPC10, ANAPC11, CDC26, ANAPC13, ANAPC15, ANAPC16, 121926944 [APC6]) by phosphorylation.
SGO1 binds the complex of PPP2R5B group (PPP2R5B, PPP2R5A, PPP2R5E, PPP2R5D, PPP2R5C) + PPP2R1A/PPP2CB/121922119 [PPP2C].
The complex of PPP2R5B group + PPP2R1A/PPP2CB/121922119 [PPP2C] activates REC8.
The complex of SPDYA/121915110 [SPDY] + CDK1 activates CDC25C by phosphorylation.
CDK2 activates CDC25C by phosphorylation.
CALM3 group (CALM3, CALM2, CALM1, CALML4, CALML6, 121915509 [CALM]) activates PPP3CB group (PPP3CB, PPP3CA, PPP3CC, PPP3R1) and CAMK2A group (CAMK2A, CAMK2G, CAMK2D, CAMK2B).
PPP3CB group activates the complex of ANAPC1 group + CDC20 by dephosphorylation.
The complex of ANAPC1 group + CDC20 inhibits PTTG1 and CCNB1 by ubiquitination.
PTTG1 inhibits ESPL1.
ESPL1 inhibits REC8.
CAMK2A group inhibits FBXO43 and CDC25C by phosphorylation.
FBXO43 inhibits CDC20.
The complex of RBX1/CUL1/SKP1 + BTRC/FBXW11 inhibits FBXO5.
FBXO5 inhibits CDC20.
YWHAQ group (YWHAQ, YWHAZ, YWHAB, YWHAE, YWHAG) dissociates from CDC25C.
MAPK14 group (MAPK14, MAPK13, MAPK11, MAPK12) activates CDC25C by phosphorylation.
PPP1CC/PPP1CA/PPP1CB activates CDC25C by dephosphorylation.
The complex of RBX1/CUL1/SKP1 + BTRC/FBXW11 inhibits FBXO43.
The complex of CCNE1/CCNE2 + CDK2 inhibits ANAPC1 group by phosphorylation.
PPP2R1A/PPP2CB/121922119 [PPP2C] activates FBXO43 by dephosphorylation.
PLK1 inhibits FBXO43 by phosphorylation.
The complex of RBX1/CUL1/SKP1 + BTRC/FBXW11 inhibits FBXO43.
The complex of ANAPC1 group + CDC20 inhibits CCNB2 by ubiquitination.
The complex of CDK1 + CCNB2 activates SLK, CDC25C and CPEB4 group by phosphorylation.
SLK activates PLK1 by phosphorylation.
PLK1 activates CDC25C by phosphorylation.
The complex of ANAPC1 group + CDC20 inhibits CCNB2 and PTTG1 by ubiquitination.
The complex of CCNB1 + CDK1 inhibits FBXO43 by phosphorylation.

Genes
CDK1 (121925732): cyclin-dependent kinase 1 [K02087; EC 2.7.11.22, 2.7.11.23]
BUB1 (121923561): LOW QUALITY PROTEIN: mitotic checkpoint serine/threonine-protein kinase BUB1 [K02178; EC 2.7.11.1]
CALM3 (121915316): calmodulin-3 [K02183]
121915509: calmodulin-1 [K02183]
CALM2 (121921338): calmodulin-2 [K02183]
CALM1 (121930342): calmodulin-1 [K02183]
CALML4 (121933110): calmodulin-like protein 4 isoform X1 [K02183]
CALML6 (121936891): calmodulin-like protein 6 [K02183]
CDK2 (121921419): cyclin-dependent kinase 2 [K02206; EC 2.7.11.22]
ESPL1 (121921737): separin [K02365; EC 3.4.22.49]
MAD2L1 (121931809): mitotic spindle assembly checkpoint protein MAD2A [K02537]
CPEB4 (121923602): cytoplasmic polyadenylation element-binding protein [K02602]
CPEB3 (121926349): cytoplasmic polyadenylation element-binding protein [K02602]
CPEB2 (121932147): cytoplasmic polyadenylation element-binding protein [K02602]
CPEB1 (121935275): cytoplasmic polyadenylation element-binding protein [K02602]
SKP1 (121922749): S-phase kinase-associated protein 1 [K03094]
CUL1 (121932531): cullin-1 [K03347]
ANAPC1 (121915629): LOW QUALITY PROTEIN: anaphase-promoting complex subunit 1 [K03348]
ANAPC2 (121936325): anaphase-promoting complex subunit 2 [K03349]
CDC27 (121934882): cell division cycle protein 27 homolog isoform X1 [K03350]
ANAPC4 (121931474): anaphase-promoting complex subunit 4 isoform X1 [K03351]
ANAPC5 (121916695): anaphase-promoting complex subunit 5 [K03352]
121926944: anaphase-promoting complex subunit 6 [K03353]
ANAPC7 (121916722): anaphase-promoting complex subunit 7 isoform X1 [K03354]
CDC23 (121922277): LOW QUALITY PROTEIN: cell division cycle protein 23 homolog [K03355]
ANAPC10 (121931424): anaphase-promoting complex subunit 10 isoform X1 [K03357]
ANAPC11 (121922358): anaphase-promoting complex subunit 11 [K03358]
CDC26 (121937233): anaphase-promoting complex subunit CDC26 [K03359]
BTRC (121924940): F-box/WD repeat-containing protein 1A isoform X1 [K03362]
FBXW11 (121930451): LOW QUALITY PROTEIN: F-box/WD repeat-containing protein 11 [K03362]
CDC20 (121930067): cell division cycle protein 20 homolog [K03363]
PPP2R1A (121915807): serine/threonine-protein phosphatase 2A 65 kDa regulatory subunit A alpha isoform [K03456]
RBX1 (121932202): E3 ubiquitin-protein ligase RBX1 [K03868; EC 2.3.2.32]
PRKACA (121921255): cAMP-dependent protein kinase catalytic subunit alpha isoform X1 [K04345; EC 2.7.11.11]
PRKACB (121928556): cAMP-dependent protein kinase catalytic subunit beta isoform X1 [K04345; EC 2.7.11.11]
PPP3CB (121927046): serine/threonine-protein phosphatase 2B catalytic subunit [K04348; EC 3.1.3.16]
PPP3CA (121930624): serine/threonine-protein phosphatase 2B catalytic subunit [K04348; EC 3.1.3.16]
PPP3CC (121933490): serine/threonine-protein phosphatase 2B catalytic subunit [K04348; EC 3.1.3.16]
MOS (121929423): proto-oncogene serine/threonine-protein kinase mos [K04367; EC 2.7.11.1]
MAP2K1 (121934449): dual specificity mitogen-activated protein kinase kinase 1 [K04368; EC 2.7.12.2]
MAPK1 (121916521): mitogen-activated protein kinase 1 [K04371; EC 2.7.11.24]
MAPK3 (121932739): mitogen-activated protein kinase 3 [K04371; EC 2.7.11.24]
RPS6KA1 (121916121): ribosomal protein S6 kinase alpha-1 isoform X1 [K04373; EC 2.7.11.1]
RPS6KA3 (121924994): ribosomal protein S6 kinase alpha-3 isoform X1 [K04373; EC 2.7.11.1]
RPS6KA2 (121937279): ribosomal protein S6 kinase alpha-2 isoform X1 [K04373; EC 2.7.11.1]
RPS6KA6 (121937350): ribosomal protein S6 kinase alpha-6 isoform X1 [K04373; EC 2.7.11.1]
121922119: serine/threonine-protein phosphatase 2A catalytic subunit [K04382; EC 3.1.3.16]
PPP2CB (121922416): serine/threonine-protein phosphatase 2A catalytic subunit beta isoform [K04382; EC 3.1.3.16]
MAPK14 (121928200): mitogen-activated protein kinase 14 isoform X1 [K04441; EC 2.7.11.24]
MAPK13 (121929971): mitogen-activated protein kinase 13 isoform X1 [K04441; EC 2.7.11.24]
MAPK11 (121930696): mitogen-activated protein kinase 11 isoform X1 [K04441; EC 2.7.11.24]
MAPK12 (121930697): mitogen-activated protein kinase 12 isoform X1 [K04441; EC 2.7.11.24]
CAMK2A (121921364): calcium/calmodulin-dependent protein kinase type II subunit alpha isoform X1 [K04515; EC 2.7.11.17]
CAMK2G (121925870): calcium/calmodulin-dependent protein kinase type II subunit gamma [K04515; EC 2.7.11.17]
CAMK2D (121931840): calcium/calmodulin-dependent protein kinase type II subunit delta isoform X1 [K04515; EC 2.7.11.17]
CAMK2B (121935466): calcium/calmodulin-dependent protein kinase type II subunit beta isoform X1 [K04515; EC 2.7.11.17]
INS (121918950): insulin [K04526]
ITPR1 (121921093): inositol 1,4,5-trisphosphate receptor type 1 isoform X1 [K04958]
ITPR2 (121932190): LOW QUALITY PROTEIN: inositol 1,4,5-trisphosphate receptor type 2 [K04959]
ITPR3 (121928090): inositol 1,4,5-trisphosphate receptor type 3 isoform X1 [K04960]
IGF1R (121933049): insulin-like growth factor 1 receptor [K05087; EC 2.7.10.1]
IGF1 (121931902): insulin-like growth factor I isoform X1 [K05459]
121931569: 1-phosphatidylinositol 4,5-bisphosphate phosphodiesterase zeta-1-like [K05861; EC 3.1.4.11]
PLCZ1 (121931749): 1-phosphatidylinositol 4,5-bisphosphate phosphodiesterase zeta-1 [K05861; EC 3.1.4.11]
CDC25C (121922253): M-phase inducer phosphatase 3 isoform X1 [K05867; EC 3.1.3.48]
CCNB1 (121921691): G2/mitotic-specific cyclin-B1 isoform X1 [K05868]
PPP3R1 (121921656): serine/threonine-protein phosphatase 2B regulatory subunit [K06268]
PPP1CC (121916397): serine/threonine-protein phosphatase PP1-gamma catalytic subunit isoform X1 [K06269; EC 3.1.3.16]
PPP1CA (121919527): serine/threonine-protein phosphatase PP1-alpha catalytic subunit [K06269; EC 3.1.3.16]
PPP1CB (121928727): serine/threonine-protein phosphatase PP1-beta catalytic subunit [K06269; EC 3.1.3.16]
CCNE1 (121914862): G1/S-specific cyclin-E1 isoform X1 [K06626]
CCNE2 (121928484): G1/S-specific cyclin-E2 isoform X1 [K06626]
YWHAE (121917041): 14-3-3 protein epsilon isoform X1 [K06630]
PLK1 (121937470): serine/threonine-protein kinase PLK1 [K06631; EC 2.7.11.21]
PKMYT1 (121934668): membrane-associated tyrosine- and threonine-specific cdc2-inhibitory kinase isoform X1 [K06633; EC 2.7.11.1]
PTTG1 (121924400): securin [K06635]
SMC1A (121922690): structural maintenance of chromosomes protein 1A [K06636]
SMC1B (121930743): structural maintenance of chromosomes protein 1B isoform X1 [K06636]
SMC3 (121924877): structural maintenance of chromosomes protein 3 [K06669]
MAD1L1 (121914214): mitotic spindle assembly checkpoint protein MAD1 isoform X1 [K06679]
121933610: adenylate cyclase 1 [K08041; EC 4.6.1.1]
ADCY2 (121929529): adenylate cyclase 2 [K08042; EC 4.6.1.1]
ADCY3 (121919215): adenylate cyclase 3 [K08043; EC 4.6.1.1]
ADCY4 (121935289): adenylate cyclase 4 [K08044; EC 4.6.1.1]
ADCY5 (121918960): adenylate cyclase 5 [K08045; EC 4.6.1.1]
ADCY6 (121921728): adenylate cyclase 6 [K08046; EC 4.6.1.1]
ADCY7 (121914489): adenylate cyclase 7 [K08047; EC 4.6.1.1]
ADCY8 (121929803): adenylate cyclase 8 [K08048; EC 4.6.1.1]
ADCY9 (121914170): adenylate cyclase 9 [K08049; EC 4.6.1.1]
PGR (121925358): progesterone receptor [K08556]
AR (121937126): androgen receptor [K08557]
SPDYA (121914487): speedy [K08694]
121915110: speedy [K08694]
SLK (121925930): STE20-like serine/threonine-protein kinase [K08836; EC 2.7.11.1]
FBXO5 (121936666): F-box only protein 5 [K10292]
FBXO43 (121930026): F-box protein 43 [K10318]
AURKA (121928161): aurora kinase A [K11481; EC 2.7.11.1]
SGO1 (121935483): shugoshin 1 isoform X1 [K11580]
PPP2R5B (121915025): serine/threonine-protein phosphatase 2A 56 kDa regulatory subunit beta isoform [K11584]
PPP2R5A (121919399): serine/threonine-protein phosphatase 2A 56 kDa regulatory subunit alpha isoform [K11584]
PPP2R5E (121919828): serine/threonine-protein phosphatase 2A 56 kDa regulatory subunit epsilon isoform isoform X1 [K11584]
PPP2R5D (121922728): serine/threonine-protein phosphatase 2A 56 kDa regulatory subunit delta isoform isoform X1 [K11584]
PPP2R5C (121930243): serine/threonine-protein phosphatase 2A 56 kDa regulatory subunit gamma isoform isoform X1 [K11584]
ANAPC13 (121924761): anaphase-promoting complex subunit 13 [K12456]
REC8 (121935699): meiotic recombination protein REC8, animal type [K13054]
STAG3 (121927869): cohesin complex subunit SA-3 [K13055]
MAD2L2 (121936150): mitotic spindle assembly checkpoint protein MAD2B [K13728]
YWHAQ (121927935): 14-3-3 protein theta [K16197]
YWHAZ (121928257): 14-3-3 protein zeta/delta [K16197]
YWHAB (121928679): 14-3-3 protein beta/alpha [K16197]
YWHAG (121917047): 14-3-3 protein gamma [K16198]
CCNB2 (121932601): G2/mitotic-specific cyclin-B2 isoform X1 [K21770]
ANAPC15 (121925685): anaphase-promoting complex subunit 15 isoform X1 [K25228]
ANAPC16 (121925382): anaphase-promoting complex subunit 16 isoform X1 [K25229]

Name of this pathway: Oocyte meiosis - Sceloporus undulatus (fence lizard)
KEGG pathway sund04114
Class: Cellular Processes > Cell growth and death
